Organism: Chlamydomonas reinhardtii. Proteins placed by automatic annotation (unreviewed entries).

Sub-pathway: AMP from IMP
Step 1 of 2: adenylosuccinate synthase (EC 6.3.4.4). Genes: PURA (CHLRE_17g734100v5, A0A2K3CR84)
  IMP + L-aspartate + GTP = N(6)-(1,2-dicarboxyethyl)-AMP + GDP + phosphate + 2 H(+) [RHEA:15753]
Step 2 of 2: adenylosuccinate lyase (EC 4.3.2.2). Genes: CHLRE_13g565450v5 (A0A2K3CZ88)
  (2S)-2-[5-amino-1-(5-phospho-beta-D-ribosyl)imidazole-4-carboxamido]succinate = 5-amino-1-(5-phospho-beta-D-ribosyl)imidazole-4-carboxamide + fumarate [RHEA:23920]
  N(6)-(1,2-dicarboxyethyl)-AMP = fumarate + AMP [RHEA:16853]

Pathway: AMP biosynthesis via de novo pathway (purine metabolism) in Chlamydomonas reinhardtii.
